MapMan bin: RNA biosynthesis > transcriptional regulation > transcriptional repression > PPD-KIX repressor complex > component PEAPOD
Species: Erigeron canadensis
Database: MapMan bin assignment (PLAZA 5.0)
Identifier: 15.5.51.7.1
Parent bin: RNA biosynthesis > transcriptional regulation > transcriptional repression > PPD-KIX repressor complex

Genes assigned to this bin (1):
- ECA248G3352
